Organism: Parasphingorhabdus marina DSM 22363. Proteins placed by automatic annotation (unreviewed entries).

Sub-pathway: dUMP from dCTP (dUTP route)
Step 1 of 2: dCTP deaminase (EC 3.5.4.13). Genes: dcd (SAMN02745824_2152, A0A1N6EYS0)
  dCTP + H2O + H(+) = dUTP + NH4(+) [RHEA:22680]
Step 2 of 2: dUTP diphosphatase (EC 3.6.1.23). Genes: dut (SAMN02745824_0242, A0A1N6CMN5)
  dUTP + H2O = dUMP + diphosphate + H(+) [RHEA:10248]

Pathway: dUMP biosynthesis (pyrimidine metabolism) in Parasphingorhabdus marina DSM 22363.
